One subsystem of EMBL GEMs Candidimonas nitroreducens SC 089, a genome-scale metabolic model of Candidimonas nitroreducens SC 089: 4 reactions and 5 genes.
The model file names no subsystems; reactions are grouped by the subsystem or pathway that their identifiers have in BiGG, VMH, KEGG or MetaCyc, so a group may be only a fragment of its pathway.

- H2O + 2-Methylprop-2-enoyl-CoA -> (S)-3-Hydroxyisobutyryl-CoA in the cytosol. 3-hydroxyacyl-CoA dehydratase (3-hydroxyisobutyryl-CoA) (mitochondria) (EC 4.2.1.17), no gene assigned.
- H2O + Trans-2-Methylbut-2-enoyl-CoA <-> (S)-3-Hydroxy-2-methylbutyryl-CoA in the cytosol. 2 Methylprop 2 enoyl CoA  2 Methylbut 2 enoyl CoA (EC 4.2.1.17), encoded by WP_088605404.1 or WP_088605670.1.
- NAD+ + (S)-3-Hydroxy-2-methylbutyryl-CoA <-> H+ + NADH + 2-Methyl-3-acetoacetyl-CoA in the cytosol. 3 hydroxyacyl CoA dehydrogenase  2 Methylacetoacetyl CoA (EC 1.1.1.35), encoded by WP_088602426.1.
- CoA + 2-Methyl-3-acetoacetyl-CoA -> Acetyl-CoA + Propanoyl-CoA in the cytosol. 2-Methylacetyl-CoA thiolase (EC 2.3.1.9), encoded by WP_088601673.1 or WP_088602427.1.

Genes: WP_088605404.1, WP_088605670.1, WP_088602426.1, WP_088601673.1, WP_088602427.1

Subsystem: Valine, leucine and isoleucine degradation